Protoheme degradation in Carlito syrichta

Class: Porphyrin-containing compound metabolism. Proteins placed by automatic annotation (unreviewed entries).

Member: biliverdin reductase (EC 1.3.1.24). Genes: BLVRA (A0A1U7TGB9)
  (4Z,15Z)-bilirubin IXalpha + NAD(+) = biliverdin IXalpha + NADH + H(+) [RHEA:15797]
  (4Z,15Z)-bilirubin IXalpha + NADP(+) = biliverdin IXalpha + NADPH + H(+) [RHEA:15793]
